phosphate acquisition

Organism: Amborella trichopoda
Source: AmborellaCyc enzyme list, placed on PMN pathways by enzyme name (computationally predicted pathway/genome database)

Steps:
1. a phosphate monoester + H2O => an alcohol + phosphate (EC 3.1.3.2; ACID-PHOSPHATASE-RXN)
   enzyme: acid phosphatase / phosphotransferase, encoded by V1.0_SCAFFOLD00025.118, V1.0_SCAFFOLD00025.153, V1.0_SCAFFOLD00077.166, V1.0_SCAFFOLD00040.115, V1.0_SCAFFOLD00040.174, V1.0_SCAFFOLD00040.116, V1.0_SCAFFOLD00056.157, V1.0_SCAFFOLD00036.195, V1.0_SCAFFOLD00096.24, V1.0_SCAFFOLD00062.134, V1.0_SCAFFOLD00024.16, V1.0_SCAFFOLD00111.54, V1.0_SCAFFOLD00067.226, V1.0_SCAFFOLD00033.181, V1.0_SCAFFOLD00002.345, V1.0_SCAFFOLD00002.346, V1.0_SCAFFOLD00039.152

Genes (17): V1.0_SCAFFOLD00025.118, V1.0_SCAFFOLD00025.153, V1.0_SCAFFOLD00077.166, V1.0_SCAFFOLD00040.115, V1.0_SCAFFOLD00040.174, V1.0_SCAFFOLD00040.116, V1.0_SCAFFOLD00056.157, V1.0_SCAFFOLD00036.195, V1.0_SCAFFOLD00096.24, V1.0_SCAFFOLD00062.134, V1.0_SCAFFOLD00024.16, V1.0_SCAFFOLD00111.54, V1.0_SCAFFOLD00067.226, V1.0_SCAFFOLD00033.181, V1.0_SCAFFOLD00002.345, V1.0_SCAFFOLD00002.346, V1.0_SCAFFOLD00039.152

Identifier: PWY-6348
Pathway class: Phosphorus Compound Metabolism
Evidence in the reference record: computational

Summary (from the reference record of this pathway):
General Background Plant growth and development requires macro and micronutrients, some of which are available only from external sources like the soil in which they grow. Phosphorous is one such essential macronutrient, it is usually absorbed and utilized by the plants in the form of phosphate (also known as inorganic phosphate, or Pi) [PMID 18713395]. Many soils are deficient in phosphate, leading to phosphate starvation for plants growing in them. Plants develop several strategies to overcome phosphate limitation, including morphological, biochemical and physiological responses to enhance the acquisition of this vital macronutrient. These combined responses enhance the chances of plants to survive the prospects of phosphate starvation. Due to continous leaching, ancient soils are known to become limited in the availability of phosphate. Once absorbed, the phosphate is utilized inside the cells at optimum cellular concentration for the various developmental and biochemical processes. Phosphate acquisition is a complicated process and has various modified routes. The phosphate homeostasis is maintained by acquisition, limited consumption and effective recycling, when the supply and demand is not equitable. The molecular basis for these strategies is being studied in a number of species [PMID 19168668]. The Gulf Ryegrass is an ideal model plant as it hyperaccumulates phosphate utilizing multiple acquisition and mobilization systems under varying phosphate regimes [PMID 1882180]. In some plants the chief enzymes that partcipate in the transport and recycling of phosphate are developmentally regulated [PMID 12021284]. About This Pathway The Purple Acid Phosphatases (PAP's) are said to play a role in phosphate salvaging when cells are depleted or starved of phosphate and under oxidative stress. Thus PAP's are crucial for the cellular metabolism and energy transduction processes. PAP's have also been isolated from mammalian and fungal sources, although the physiological function of these enzymes has yet to be established [PMID 10510276]. Genes encoding such enzymes are also present in some bacteria, including cyanobacteria, but their role is not clear. It has been suggested that they prevent damage caused by generated by invaded host cells (mycobacteria) or by the light-harvesting complex (cyanobacteria) [PMID 11024303]. However, the enzyme of Burkholderia cenocepacia J2315 is induced by lack of phosphate and excreted from the cell, suggesting it may be involved in phosphate acquisition [PMID 19376213]. The PAP enzymes may exist in two forms: the inactive purple form, where the redox-active iron is in the ferric state, and the active pink form, where the iron is reduced to the ferrous state.The PAP's are expressed in a tissue specific manner and often exist as isozymes [PMID 16244908, 15375722]. The isozymes exhibit variation in molecular structure, substrate specficity and localization. Some PAP's, such as alkaline peroxidase / purple acid phosphatase from Solanum lycopersicum, are multifunctional enzymes that have both a purple acid phosphatase and an alkaline peroxidase function. These enzymes are hypothesized to function in the production of reactive oxygen species (ROS) [PMID 12473124]. The phosphatase and oxygen radical-generating activities of PAP's are functionally independent, similar to those of mammalian PAP [PMID 11890682].
